Organism: Pantoea vagans. Proteins placed by automatic annotation (unreviewed entries).

Other members. Genes: lspA (LK04_15580, A0A0U3UUB8)

Pathway: lipoprotein biosynthesis (signal peptide cleavage) (protein modification) in Pantoea vagans.
